Target: CENPH
Organism: Homo sapiens
Evidence: text mining, prediction, high-throughput screens or automatic expansion of pathway diagrams; not curated as such by hand
Identifier: Q9H3R5
Protein name: Centromere protein H

Text-mined or predicted regulation:
- Transcription factors without a cited paper, each regulates transcription of CENPH: CEBPA, E2F4, ETS1, FOS, FOXA1, GATA3, MITF, STAT1 [PAZAR, DoRothEA confidence D]; FOXJ2 [ReMap, DoRothEA confidence D]